One subsystem of 2817476.3 (emmamglass/ProbioticsAndWomensHealth), a genome-scale metabolic model of Bacillus sanguinis: 3 reactions and 8 genes.
The model file names no subsystems; reactions are grouped by the subsystem or pathway that their identifiers have in BiGG, VMH, KEGG or MetaCyc, so a group may be only a fragment of its pathway.
The model names genes by KEGG entries, such as boz:DBV39_08730. These are probably homologs, not this organism's own genes.

1. Acyl-Coa Oxidase, EC 1.3.3.6
   Myristoyl-CoA + O2 → (2E)-Tetradecenoyl-CoA + H2O2  (cytosol)
   Genes: boz:DBV39_08730 or btk:BT9727_2128 or btk:BT9727_2327

2. Acyl-Coa Oxidase, EC 1.3.3.6
   O2 + Palmitoyl-CoA → (2E)-Hexadecenoyl-CoA + H2O2  (cytosol)
   Genes: boz:DBV39_08730 or btk:BT9727_2128 or btk:BT9727_2327

3. Acyl-Coa Oxidase, EC 1.3.3.6
   Hexanoyl-CoA + O2 → (2E)-Hexenoyl-CoA + H2O2  (cytosol)
   Genes: boz:DBV39_08730 or gli:GLN3_09685 or taf:THA_730 or eat:EAT1b_0815 or bwd:CT694_28710 or btk:BT9727_2128 or btk:BT9727_2327 or ctc:CTC_01387

Subsystem: fatty acid beta-oxidation II (peroxisome)